Aminobenzoate degradation in Populus trichocarpa
Subsystem of Path2Models BMID000000140833, a genome-scale metabolic model of Populus trichocarpa. It holds 1 reaction and 2 genes.
The model assigns no subsystems; reactions are grouped by the KEGG pathway of their KEGG reaction, so a group may be only a fragment of its pathway. Arrows are two-way because the pipeline did not curate directions.

1. (S)-3-Hydroxybutanoyl-CoA hydro-lyase, EC 4.2.1.-, 4.2.1.116, 4.2.1.17, 4.2.1.55
   H2O + crotonoyl-CoA(4-) ⇌ (S)-3-hydroxybutanoyl-CoA(4-)  (intracellular)
   Genes: POPTR_725677 or POPTR_825852